A KEGG organism pathway
Organism: Prosopis cineraria (Eukaryotes > Plants > Eudicots > Pea family)
The steps and any description are KEGG's general ones. This genome's genes are matched to them by orthology.

Reactions:
Paragloboside => IV4Gala-nLc4-Cer. UDP-D-galactose + Paragloboside <=> UDP + IV4Gala-nLc4-Cer (R11375, EC 2.4.1.228). Catalysed by lactosylceramide 4-alpha-galactosyltransferase: 129306971, 129287426, 129288260, 129288855, 129288934.

The pathway described above: Glycosphingolipid biosynthesis - lacto and neolacto series - Prosopis cineraria
KEGG pathway pcin00601
Class: Metabolism > Glycan biosynthesis and metabolism
